EMBL GEMs Curvibacter delicatus NBRC 14919: Histidine metabolism
Organism: Curvibacter delicatus NBRC 14919
10 reactions and 13 genes.
The model file names no subsystems; reactions are grouped by the subsystem or pathway that their identifiers have in BiGG, VMH, KEGG or MetaCyc, so a group may be only a fragment of its pathway.

- ATP + Alpha-D-Ribose 5-phosphate <=> AMP + H+ + 5-Phospho-alpha-D-ribose 1-diphosphate in the cytosol. Phosphoribosylpyrophosphate synthetase (EC 2.7.6.1), encoded by WP_066702758.1 or WP_066709256.1.
- ATP + 5-Phospho-alpha-D-ribose 1-diphosphate => Diphosphate + 1-(5-Phosphoribosyl)-ATP in the cytosol. ATP phosphoribosyltransferase (EC 2.4.2.17), encoded by WP_066702118.1.
- H2O + 1-(5-Phosphoribosyl)-ATP => H+ + Diphosphate + 1-(5-Phosphoribosyl)-AMP in the cytosol. Phosphoribosyl-ATP pyrophosphatase (EC 3.6.1.31), encoded by WP_066702140.1.
- H2O + 1-(5-Phosphoribosyl)-AMP => 1-(5-Phosphoribosyl)-5-[(5-phosphoribosylamino)methylideneamino]imidazole-4-carboxamide in the cytosol. Phosphoribosyl-AMP cyclohydrolase (EC 3.5.4.19), encoded by WP_066702138.1.
- 1-(5-Phosphoribosyl)-5-[(5-phosphoribosylamino)methylideneamino]imidazole-4-carboxamide <=> 5-[(5-phospho-1-deoxyribulos-1-ylamino)methylideneamino]-1-(5-phosphoribosyl)imidazole-4-carboxamide in the cytosol. 1-(5-phosphoribosyl)-5-[(5-phosphoribosylamino)methylideneamino)imidazole-4-carboxamide isomerase (EC 5.3.1.16), encoded by WP_066702132.1.
- L-Glutamine + 5-[(5-phospho-1-deoxyribulos-1-ylamino)methylideneamino]-1-(5-phosphoribosyl)imidazole-4-carboxamide => 5-Amino-1-(5-Phospho-D-ribosyl)imidazole-4-carboxamide + D-erythro-1-(Imidazol-4-yl)glycerol 3-phosphate + L-Glutamate + H+ in the cytosol. Imidazole-glycerol-3-phosphate synthase (EC 4.1.3.-), encoded by WP_066702130.1 and WP_066702136.1.
- D-erythro-1-(Imidazol-4-yl)glycerol 3-phosphate => H2O + 3-(Imidazol-4-yl)-2-oxopropyl phosphate in the cytosol. Imidazoleglycerol-phosphate dehydratase (EC 4.2.1.19), encoded by WP_066702127.1.
- L-Glutamate + 3-(Imidazol-4-yl)-2-oxopropyl phosphate => 2-Oxoglutarate + L-Histidinol phosphate in the cytosol. Histidinol-phosphate transaminase (EC 2.6.1.9), encoded by WP_066702124.1.
- H2O + L-Histidinol phosphate => L-Histidinol + Phosphate in the cytosol. Histidinol-phosphatase (EC 3.1.3.15), encoded by WP_066706943.1.
- H2O + L-Histidinol + 2 NAD+ => 3 H+ + L-Histidine + 2 NADH in the cytosol. Histidinol dehydrogenase (EC 1.1.1.23), encoded by WP_066702121.1 or WP_066705695.1.

Genes: WP_066702118.1, WP_066702121.1, WP_066705695.1, WP_066706943.1, WP_066702124.1, WP_066702130.1, WP_066702136.1, WP_066702127.1, WP_066702138.1, WP_066702140.1, WP_066702132.1, WP_066702758.1, WP_066709256.1